Type X secretion system in Miltoncostaea marina SCSIO 60955

Genome GCF_018141525.1 (Actinomycetota); 1 of 6 orthologous groups present.

- ChiX, Type X secretion system peptidoglycan hydrolase component ChiX (COG6078): ITJ85_RS12300 (WP_217913398.1, 235 aa)
Not found in this genome: ChiW (COG6077), ChiY (COG6079), ChiZ (COG6080), LydA (COG6081), ZliS (COG3926)
